A KEGG organism pathway
Organism: Corallococcus exiguus (Prokaryotes > Bacteria > Myxococcota > Corallococcus)
Derived from the reference map by orthology, which does not show that the pathway is active here.

[Genes]
- rnc (ACN6A2_38820): (GenBank) ribonuclease III [K03685; EC 3.1.26.3]
- orn (ACN6A2_16175): (GenBank) oligoribonuclease [K13288; EC 3.1.-.-]

Name of this pathway: Ribosome biogenesis in eukaryotes - Corallococcus exiguus
KEGG pathway cexi03008
Class: Genetic Information Processing > Translation
